A KEGG organism pathway
Organism: Rubellicoccus peritrichatus (Prokaryotes > Bacteria > Verrucomicrobiota > Rubellicoccus)
Genes are placed on KEGG's reference pathway by orthology. The organism may not use every step.

## Interactions and regulation (reference wiring, genes placed by orthology)
  Key: -> activation, -| inhibition, => induced expression, =| repressed expression, --- binding, -+- dissociation, ..> indirect effect, -/- lost interaction, ... state change.
  RZN69_07835 [acrA]/RZN69_14145 [acrA] --- RZN69_07840 [acrB]/RZN69_10140 [acrB]/RZN69_14140 [acrB]
  the complex of RZN69_07835 [acrA]/RZN69_14145 [acrA] + RZN69_07840 [acrB]/RZN69_10140 [acrB]/RZN69_14140 [acrB] --- RZN69_02225 [tolC]/RZN69_10150 [tolC]/RZN69_14330 [tolC]
  lpxA -> KDO2-lipid A

## Genes
  RZN69_06050: glycosyltransferase [K10012; EC 2.4.2.53]
  RZN69_18885: polysaccharide deacetylase family protein [K13014; EC 3.5.1.-]
  RZN69_06160: N-acetylmuramoyl-L-alanine amidase [K01448; EC 3.5.1.28]
  RZN69_16740: trypsin-like peptidase domain-containing protein [K04771; EC 3.4.21.107]
  RZN69_19155: Do family serine endopeptidase [K04771; EC 3.4.21.107]
  RZN69_19630: peptidylprolyl isomerase [K03767; EC 5.2.1.8]
  RZN69_07835: efflux RND transporter periplasmic adaptor subunit [K03585]
  RZN69_14145: efflux RND transporter periplasmic adaptor subunit [K03585]
  RZN69_07840: efflux RND transporter permease subunit [K18138]
  RZN69_10140: multidrug efflux RND transporter permease subunit [K18138]
  RZN69_14140: efflux RND transporter permease subunit [K18138]
  RZN69_02225: TolC family protein [K12340]
  RZN69_10150: TolC family protein [K12340]
  RZN69_14330: TolC family protein [K12340]
  lpxA (RZN69_06100): acyl-ACP--UDP-N-acetylglucosamine O-acyltransferase [K00677; EC 2.3.1.129]
  lpxA (RZN69_16060): acyl-ACP--UDP-N-acetylglucosamine O-acyltransferase [K00677; EC 2.3.1.129]

Name of this pathway: Cationic antimicrobial peptide (CAMP) resistance - Rubellicoccus peritrichatus
KEGG pathway puo01503
Class: Human Diseases > Drug resistance: antimicrobial
